Pyridoxal 5'-phosphate salvage in Neogobius melanostomus

Class: Cofactor metabolism. Proteins placed by automatic annotation (unreviewed entries).

Sub-pathway: pyridoxal 5'-phosphate from pyridoxal
Step 1 of 1: pyridoxal kinase (EC 2.7.1.35). Genes: ENSNMLG00000016801.1 (A0A8C6TXL4), ENSNMLG00000024330.1 (A0A8C6UPU6)
  pyridoxal + ATP = pyridoxal 5'-phosphate + ADP + H(+) [RHEA:10224]
  pyridoxamine + ATP = pyridoxamine 5'-phosphate + ADP + H(+) [RHEA:25104]
  pyridoxine + ATP = pyridoxine 5'-phosphate + ADP + H(+) [RHEA:25108]
Step 1 of 1: pyridoxal kinase (EC 2.7.1.35). Genes: ENSNMLG00000016801.1 (A0A8C6TTF4), ENSNMLG00000024330.1 (A0A8C6UUG4)
  pyridoxal + ATP = pyridoxal 5'-phosphate + ADP + H(+) [RHEA:10224]
  pyridoxine + ATP = pyridoxine 5'-phosphate + ADP + H(+) [RHEA:25108]
  pyridoxamine + ATP = pyridoxamine 5'-phosphate + ADP + H(+) [RHEA:25104]

Not placed at a step:
Other members. Genes: ENSNMLG00000016011.1 (A0A8C6TQS5)
